A KEGG organism pathway
Organism: Melaminivora jejuensis (Prokaryotes > Bacteria > Betaproteobacteria > Melaminivora)
The steps and any description are KEGG's general ones. This genome's genes are matched to them by orthology.

[Reactions]
L-Selenocysteine => L-Alanine + Hydrogen selenide. L-Selenocysteine + Reduced acceptor <=> Hydrogen selenide + L-Alanine + Acceptor (R03599, EC 4.4.1.16). Catalysed by cysteine desulfurase / selenocysteine lyase: LVC68_10130.
Hydrogen selenide => Selenophosphoric acid. ATP + Hydrogen selenide + H2O <=> AMP + Selenophosphoric acid + Orthophosphate (R03595, EC 2.7.9.3). Catalysed by selenide, water dikinase: selD (LVC68_03855).
L-Seryl-tRNA(Sec) + Selenophosphoric acid => L-Selenocysteinyl-tRNA(Sec). L-Seryl-tRNA(Sec) + Selenophosphoric acid <=> L-Selenocysteinyl-tRNA(Sec) + Orthophosphate (R08219, EC 2.9.1.1). Catalysed by L-seryl-tRNA(Ser) seleniumtransferase: selA (LVC68_03990).
Selenate => Adenylyl selenate. ATP + Selenate <=> Diphosphate + Adenylyl selenate (R04929, EC 2.7.7.4). Catalysed by sulfate adenylyltransferase subunit 1: LVC68_12335; sulfate adenylyltransferase subunit 2: cysD (LVC68_12330).
L-Selenocystathionine => Selenohomocysteine. L-Selenocystathionine + H2O <=> Selenohomocysteine + Ammonia + Pyruvate (R04941, EC 4.4.1.13). Catalysed by cysteine-S-conjugate beta-lyase: LVC68_10200.
Selenohomocysteine => L-Selenomethionine. Selenohomocysteine + 5-Methyltetrahydropteroyltri-L-glutamate <=> L-Selenomethionine + Tetrahydropteroyltri-L-glutamate (R09365, EC 2.1.1.13). Catalysed by 5-methyltetrahydrofolate--homocysteine methyltransferase: metH (LVC68_00635), LVC68_00315.
L-Selenomethionine => Selenomethionyl-tRNA(Met). ATP + L-Selenomethionine + tRNA(Met) <=> AMP + Diphosphate + Selenomethionyl-tRNA(Met) (R04773, EC 6.1.1.10). Catalysed by methionyl-tRNA synthetase: metG (LVC68_03835).
Selenite => Hydrogen selenide. Hydrogen selenide + 3 NADP+ + 3 H2O <=> Selenite + 3 NADPH + 5 H+ (R03596, EC 1.8.1.9). Catalysed by thioredoxin reductase (NADPH): trxB (LVC68_05465), LVC68_12345.
Methylselenic acid => Methaneselenol. 2 NADPH + 2 H+ + Methylselenic acid <=> 2 NADP+ + 2 H2O + Methaneselenol (R09372, EC 1.8.1.9). Catalysed by thioredoxin reductase (NADPH): trxB, LVC68_12345.

The pathway described above: Selenocompound metabolism - Melaminivora jejuensis
KEGG pathway mje00450
Class: Metabolism > Metabolism of other amino acids
